# Biosynthesis of various antibiotics - Alkalihalophilus pseudofirmus
KEGG pathway bpf00998
Organism: Alkalihalophilus pseudofirmus (Prokaryotes > Bacteria > Bacilli > Alkalihalophilus)
Projected from a reference pathway through KEGG orthologs, so not all of it need apply to this organism.
Class: Metabolism > Biosynthesis of other secondary metabolites

[Reactions]
  Anthraniloyl-CoA => 2-Methylquinolin-4-ol. Anthraniloyl-CoA + 2 Malonyl-CoA <=> 2-Methylquinolin-4-ol + 3 CO2 + 3 CoA (R12049, EC 2.3.1.-). Catalysed by acyl carrier protein: acpA (BpOF4_00350).
